Purine nucleoside salvage in Bacteroides fragilis NCTC 9343

Class: Purine metabolism. Proteins placed by automatic annotation (unreviewed entries).

Other members. Genes: punA (BF9343_3189, Q5LAA3)
